1-deoxy-D-xylulose 5-phosphate biosynthesis in Prevotella koreensis

Class: Metabolic intermediate biosynthesis. Proteins placed by automatic annotation (unreviewed entries).

Sub-pathway: 1-deoxy-D-xylulose 5-phosphate from D-glyceraldehyde 3-phosphate and pyruvate
Step 1 of 1: 1-deoxy-D-xylulose-5-phosphate synthase (EC 2.2.1.7). Genes: dxs (EHV08_10475, A0A432LN84)
  D-glyceraldehyde 3-phosphate + pyruvate + H(+) = 1-deoxy-D-xylulose 5-phosphate + CO2 [RHEA:12605]
